Organism: Plasmodium knowlesi strain H. Proteins placed by automatic annotation (unreviewed entries).

Other members. Genes: PKNH_0307200 (A0A384K913), PKNH_1320700 (A0A384K9D5), PKNH_0834100 (A0A384KT43), PKNH_1147300 (A0A384KUF7), PKNH_1122500 (A0A384KWV4), PKNH_1456700 (A0A384KZK6), PKNH_1104200 (A0A384L6S1), PKNH_1267400 (A0A384LA88), PKNH_1445200 (A0A679L7Q3), PKNH_1466700 (A0A679L8C5)

Pathway: protein ubiquitination (protein modification) in Plasmodium knowlesi strain H.
